# Aminoacyl-tRNA biosynthesis - Thermatribacter velox
KEGG pathway tvx00970
Organism: Thermatribacter velox (Prokaryotes > Bacteria > Atribacterota > Thermatribacter)
Genes are placed on KEGG's reference pathway by orthology. The organism may not use every step.
Only part of this genome's gene assignments is listed here.
Class: Genetic Information Processing > Translation

## Reactions
- L-Tyrosine => L-Tyrosyl-tRNA(Tyr). ATP + L-Tyrosine + tRNA(Tyr) <=> AMP + Diphosphate + L-Tyrosyl-tRNA(Tyr) (R02918, EC 6.1.1.1). Catalysed by tyrosyl-tRNA synthetase: tyrS (QBE54_07390).
- L-Alanine => L-Alanyl-tRNA. ATP + L-Alanine + tRNA(Ala) <=> AMP + Diphosphate + L-Alanyl-tRNA (R03038, EC 6.1.1.7). Catalysed by alanyl-tRNA synthetase: alaS (QBE54_07105).
- L-Arginine => L-Arginyl-tRNA(Arg). ATP + L-Arginine + tRNA(Arg) <=> AMP + Diphosphate + L-Arginyl-tRNA(Arg) (R03646, EC 6.1.1.19). Catalysed by arginyl-tRNA synthetase: argS (QBE54_04500).
- L-Asparagine => L-Asparaginyl-tRNA(Asn). ATP + L-Asparagine + tRNA(Asn) <=> AMP + Diphosphate + L-Asparaginyl-tRNA(Asn) (R03648, EC 6.1.1.22). Catalysed by asparaginyl-tRNA synthetase: asnS (QBE54_04855).
- L-Asparaginyl-tRNA(Asn) => L-Aspartyl-tRNA(Asn). L-Asparaginyl-tRNA(Asn) + L-Glutamate + Orthophosphate + ADP <=> L-Aspartyl-tRNA(Asn) + L-Glutamine + ATP + H2O (R04212, EC 6.3.5.6). Catalysed by aspartyl-tRNA(Asn)/glutamyl-tRNA(Gln) amidotransferase subunit A: gatA (QBE54_06510); aspartyl-tRNA(Asn)/glutamyl-tRNA(Gln) amidotransferase subunit B: gatB (QBE54_06515); aspartyl-tRNA(Asn)/glutamyl-tRNA(Gln) amidotransferase subunit C: gatC (QBE54_06505).
- L-Cysteine => L-Cysteinyl-tRNA(Cys). ATP + L-Cysteine + tRNA(Cys) <=> AMP + Diphosphate + L-Cysteinyl-tRNA(Cys) (R03650, EC 6.1.1.16). Catalysed by cysteinyl-tRNA synthetase: cysS (QBE54_03655).
- L-Glutamate => L-Glutamyl-tRNA(Gln). ATP + L-Glutamate + tRNA(Gln) <=> AMP + Diphosphate + L-Glutamyl-tRNA(Gln) (R03651, EC 6.1.1.24). Catalysed by nondiscriminating glutamyl-tRNA synthetase: gltX (QBE54_03650).
- Glutaminyl-tRNA => L-Glutamyl-tRNA(Gln). Glutaminyl-tRNA + L-Glutamate + Orthophosphate + ADP <=> L-Glutamyl-tRNA(Gln) + L-Glutamine + ATP + H2O (R03905, EC 6.3.5.7). Catalysed by aspartyl-tRNA(Asn)/glutamyl-tRNA(Gln) amidotransferase subunit A: gatA; aspartyl-tRNA(Asn)/glutamyl-tRNA(Gln) amidotransferase subunit B: gatB; aspartyl-tRNA(Asn)/glutamyl-tRNA(Gln) amidotransferase subunit C: gatC.
- Glycine => Glycyl-tRNA(Gly). ATP + Glycine + tRNA(Gly) <=> AMP + Diphosphate + Glycyl-tRNA(Gly) (R03654, EC 6.1.1.14). Catalysed by glycyl-tRNA synthetase alpha chain: glyQ (QBE54_05715); glycyl-tRNA synthetase beta chain: glyS (QBE54_05720).
- L-Histidine => L-Histidyl-tRNA(His). ATP + L-Histidine + tRNA(His) <=> AMP + Diphosphate + L-Histidyl-tRNA(His) (R03655, EC 6.1.1.21). Catalysed by histidyl-tRNA synthetase: hisS (QBE54_07125).
- L-Isoleucine => L-Isoleucyl-tRNA(Ile). ATP + L-Isoleucine + tRNA(Ile) <=> AMP + Diphosphate + L-Isoleucyl-tRNA(Ile) (R03656, EC 6.1.1.5). Catalysed by isoleucyl-tRNA synthetase: ileS (QBE54_03990).
- L-Leucine => L-Leucyl-tRNA. ATP + L-Leucine + tRNA(Leu) <=> AMP + Diphosphate + L-Leucyl-tRNA (R03657, EC 6.1.1.4). Catalysed by leucyl-tRNA synthetase: leuS (QBE54_05665).
- L-Lysine => L-Lysyl-tRNA. ATP + L-Lysine + tRNA(Lys) <=> AMP + Diphosphate + L-Lysyl-tRNA (R03658, EC 6.1.1.6). Catalysed by lysyl-tRNA synthetase, class II: lysS (QBE54_03600).
- L-Methionyl-tRNA + 10-Formyltetrahydrofolate <=> Tetrahydrofolate + N-Formylmethionyl-tRNA (R03940, EC 2.1.2.9). Catalysed by methionyl-tRNA formyltransferase: fmt (QBE54_06180).
- L-Phenylalanine => L-Phenylalanyl-tRNA(Phe). ATP + L-Phenylalanine + tRNA(Phe) <=> AMP + Diphosphate + L-Phenylalanyl-tRNA(Phe) (R03660, EC 6.1.1.20). Catalysed by phenylalanyl-tRNA synthetase alpha chain: pheS (QBE54_06635); phenylalanyl-tRNA synthetase beta chain: pheT (QBE54_06640).
- L-Proline => L-Prolyl-tRNA(Pro). ATP + L-Proline + tRNA(Pro) <=> AMP + Diphosphate + L-Prolyl-tRNA(Pro) (R03661, EC 6.1.1.15). Catalysed by prolyl-tRNA synthetase: proS (QBE54_06790).
- L-Serine => L-Seryl-tRNA(Ser). ATP + L-Serine + tRNA(Ser) <=> AMP + Diphosphate + L-Seryl-tRNA(Ser) (R03662, EC 6.1.1.11). Catalysed by seryl-tRNA synthetase: serS (QBE54_02280).
- L-Threonine => L-Threonyl-tRNA(Thr). ATP + L-Threonine + tRNA(Thr) <=> AMP + Diphosphate + L-Threonyl-tRNA(Thr) (R03663, EC 6.1.1.3). Catalysed by threonyl-tRNA synthetase: thrS (QBE54_04965).
- L-Tryptophan => L-Tryptophanyl-tRNA(Trp). ATP + L-Tryptophan + tRNA(Trp) <=> AMP + Diphosphate + L-Tryptophanyl-tRNA(Trp) (R03664, EC 6.1.1.2). Catalysed by tryptophanyl-tRNA synthetase: trpS (QBE54_06900).
- L-Aspartate => L-Aspartyl-tRNA(Asp). tRNA(Asp) + L-Aspartate + ATP <=> L-Aspartyl-tRNA(Asp) + Diphosphate + AMP (R05577, EC 6.1.1.12). Catalysed by aspartyl-tRNA synthetase: aspS (QBE54_07120).
- L-Glutamate => L-Glutamyl-tRNA(Glu). tRNA(Glu) + L-Glutamate + ATP <=> L-Glutamyl-tRNA(Glu) + Diphosphate + AMP (R05578, EC 6.1.1.17, 6.1.1.24). Catalysed by glutamyl-tRNA synthetase: gltX (QBE54_01730); nondiscriminating glutamyl-tRNA synthetase: gltX.
- L-Serine => L-Seryl-tRNA(Sec). ATP + L-Serine + tRNA(Sec) <=> AMP + Diphosphate + L-Seryl-tRNA(Sec) (R08218, EC 6.1.1.11). Catalysed by seryl-tRNA synthetase: serS.

## Other genes on the map
- QBE54_03065: tRNA-Ala [K14218]
- QBE54_05660: tRNA-Ala [K14218]
- QBE54_10725: tRNA-Ala [K14218]
- QBE54_01535: tRNA-Arg [K14219]
- QBE54_04300: tRNA-Arg [K14219]
- QBE54_05560: tRNA-Arg [K14219]
- QBE54_07255: tRNA-Arg [K14219]
- QBE54_05755: tRNA-Asn [K14220]
- QBE54_04940: tRNA-Asp [K14221]
- QBE54_04955: tRNA-Cys [K14222]
- QBE54_01740: tRNA-Gln [K14223]
- QBE54_11360: tRNA-Gln [K14223]
- QBE54_04350: tRNA-Glu [K14224]
- QBE54_04380: tRNA-Glu [K14224]
- QBE54_04620: tRNA-Gly [K14225]
- QBE54_04950: tRNA-Gly [K14225]
- QBE54_05160: tRNA-Gly [K14225]
- QBE54_04735: tRNA-His [K14226]
- QBE54_03060: tRNA-Ile [K14227]
- QBE54_03210: tRNA-Leu [K14228]
- QBE54_05010: tRNA-Leu [K14228]
- QBE54_05980: tRNA-Leu [K14228]
- QBE54_06385: tRNA-Leu [K14228]
- QBE54_06530: tRNA-Leu [K14228]
- QBE54_05150: tRNA-Lys [K14229]
- QBE54_11105: tRNA-Lys [K14229]
- QBE54_01800: tRNA-Met [K14230]
- QBE54_03725: tRNA-Ile [K14230]
- QBE54_04945: tRNA-Phe [K14231]
- QBE54_03380: tRNA-Pro [K14232]
- QBE54_06340: tRNA-Pro [K14232]
- QBE54_11000: tRNA-Pro [K14232]
- QBE54_02290: tRNA-Ser [K14233]
- QBE54_10055: tRNA-Ser [K14233]
- QBE54_10775: tRNA-Ser [K14233]
- QBE54_11265: tRNA-Ser [K14233]
- QBE54_03230: tRNA-Thr [K14234]
- QBE54_08765: tRNA-Thr [K14234]
- QBE54_08775: tRNA-Thr [K14234]
- QBE54_00865: tRNA-Trp [K14235]
- QBE54_08770: tRNA-Tyr [K14236]
- QBE54_04720: tRNA-Val [K14237]
- QBE54_04960: tRNA-Val [K14237]
- QBE54_04990: tRNA-Val [K14237]
